Organism: Rattus norvegicus (translated from human by orthology)

Regulation collected from pathway and interaction resources:
- Map3k1 acts on [this gene product] [PhosphoPoint, SPIKE; PMID 14743216, 17145710]
- A0A0G2JSI8 regulates transcription of [this gene product] [HTRIdb; PMID 20610535]
- Binding partners, no direction known: Sh3gl3 [HPRD, Lit-BM-17, SPIKE; PMID 16169070, 21900206, 16713569]

Target: A0A8I6A5U8
Identifier: A0A8I6A5U8